MapMan bin: Cell wall organisation > hemicellulose > xylan > biosynthesis > glucuronosyltransferase activities
Species: Arabidopsis thaliana
Database: MapMan bin assignment (MapMan store resource 532)
Identifier: 21.2.2.1.2
Parent bin: Cell wall organisation > hemicellulose > xylan > biosynthesis
Child terms with annotated genes: Cell wall organisation > hemicellulose > xylan > biosynthesis > glucuronosyltransferase activities > glucuronosyltransferase (GUX) (5); Cell wall organisation > hemicellulose > xylan > biosynthesis > glucuronosyltransferase activities > glucuronoxylan glucuronosyltransferase (IRX7) (2)

Cell wall organisation > hemicellulose > xylan > biosynthesis > glucuronosyltransferase activities > glucuronosyltransferase (GUX) (5):
PGSIP2 PGSIP1 PGSIP4 PGSIP3 PGSIP5

Cell wall organisation > hemicellulose > xylan > biosynthesis > glucuronosyltransferase activities > glucuronoxylan glucuronosyltransferase (IRX7) (2):
F8H, FRA8
